Pathway: Toluene degradation - Hymenobacter psoromatis
KEGG pathway hyp00623
Organism: Hymenobacter psoromatis (Prokaryotes > Bacteria > Bacteroidota > Hymenobacter)
The steps and any description are KEGG's general ones. This genome's genes are matched to them by orthology.
Class: Metabolism > Xenobiotics biodegradation and metabolism

Reactions
* 3-Chloro-2-methyldienelactone => 3-Chloro-2-methylmaleylacetate. 3-Chloro-2-methyldienelactone + H2O <=> 3-Chloro-2-methylmaleylacetate (R09220, EC 3.1.1.45). Catalysed by carboxymethylenebutenolidase: A0257_00330, A0257_15145, A0257_02225, A0257_07195.
* 2-Chloro-5-methyl-cis-dienelactone => 2-Chloro-5-methylmaleylacetate. 2-Chloro-5-methyl-cis-dienelactone + H2O <=> 2-Chloro-5-methylmaleylacetate (R09222, EC 3.1.1.45). Catalysed by carboxymethylenebutenolidase: A0257_00330, A0257_15145, A0257_02225, A0257_07195.
